Protein biosynthesis > ribosome biogenesis > small ribosomal subunit (SSU) > SSU proteome > component RPS12
Setaria italica, MapMan bin assignment (PLAZA 5.0)

Identifier: 17.1.3.1.13
Parent bin: Protein biosynthesis > ribosome biogenesis > small ribosomal subunit (SSU) > SSU proteome

Genes assigned to this bin (3):
- Seita.1G205300
- Seita.2G088300
- Seita.3G235300
